MapMan bin: Cellular respiration > oxidative phosphorylation > cytochrome c > CCM cytochrome c maturation system (system I) > apocytochrome-heme assembly complex
Species: Setaria viridis
Database: MapMan bin assignment (PLAZA 5.0)
Identifier: 2.4.4.2.3
Parent bin: Cellular respiration > oxidative phosphorylation > cytochrome c > CCM cytochrome c maturation system (system I)
Child terms with annotated genes: Cellular respiration > oxidative phosphorylation > cytochrome c > CCM cytochrome c maturation system (system I) > apocytochrome-heme assembly complex > component CcmFn (1); Cellular respiration > oxidative phosphorylation > cytochrome c > CCM cytochrome c maturation system (system I) > apocytochrome-heme assembly complex > component CcmH (2)

Cellular respiration > oxidative phosphorylation > cytochrome c > CCM cytochrome c maturation system (system I) > apocytochrome-heme assembly complex > component CcmFn (1):
LOC117848615

Cellular respiration > oxidative phosphorylation > cytochrome c > CCM cytochrome c maturation system (system I) > apocytochrome-heme assembly complex > component CcmH (2):
LOC117833267, LOC117858933
